Phosphatidylglycerol biosynthesis in Shimia litoralis

Class: Phospholipid metabolism. Proteins placed by automatic annotation (unreviewed entries).

Sub-pathway: phosphatidylglycerol from CDP-diacylglycerol
Step 2 of 2: phosphatidylglycerophosphatase (EC 3.1.3.27). Genes: FAP39_07490 (A0A4U7N6L8)
  a 1,2-diacyl-sn-glycero-3-phospho-(1'-sn-glycero-3'-phosphate) + H2O = a 1,2-diacyl-sn-glycero-3-phospho-(1'-sn-glycerol) + phosphate [RHEA:33751]
